EMBL GEMs Oceanibaculum pacificum MCCC 1A02656: Alanine and Aspartate Metabolism
Organism: Oceanibaculum pacificum MCCC 1A02656
7 reactions and 13 genes.
The model file names no subsystems; reactions are grouped by the subsystem or pathway that their identifiers have in BiGG, VMH, KEGG or MetaCyc, so a group may be only a fragment of its pathway.

- L-Alanine <-> D-Alanine in the cytosol. Alanine racemase (EC 5.1.1.1), encoded by WP_067558146.1 or WP_084462627.1.
- D-Alanine + FAD + H2O -> FADH2 + Ammonium + Pyruvate in the cytosol. D-Amino acid dehydrogenase (EC 1.4.99.1), encoded by WP_067558190.1 or WP_067559475.1.
- 2-Oxoglutarate + L-Alanine <-> L-Glutamate + Pyruvate in the cytosol. L-alanine transaminase (EC 2.6.1.2), encoded by WP_067554396.1.
- 2-Oxoglutarate + L-Aspartate <-> L-Glutamate + Oxaloacetate in the cytosol. Aspartate transaminase (EC 2.6.1.1), encoded by WP_067554080.1 or WP_067554393.1 or WP_067554588.1 or WP_067560219.1 or WP_084462778.1.
- L-Asparagine + H2O -> L-Aspartate + Ammonium in the periplasm. L-asparaginase (EC 3.5.1.38), encoded by WP_067557163.1.
- L-Asparagine + H2O -> L-Aspartate + Ammonium in the cytosol. L-asparaginase (EC 3.5.1.38), encoded by WP_067557163.1.
- L-Aspartate + ATP + L-Glutamine + H2O -> AMP + L-Asparagine + L-Glutamate + H+ + Diphosphate in the cytosol. Asparagine synthase (glutamine-hydrolysing) (EC 6.3.5.4), encoded by WP_067551685.1 or WP_067559961.1.

Genes: WP_067558146.1, WP_084462627.1, WP_067554396.1, WP_067557163.1, WP_067551685.1, WP_067559961.1, WP_067554080.1, WP_067554393.1, WP_067554588.1, WP_067560219.1, WP_084462778.1, WP_067558190.1, WP_067559475.1